Regulon: Spipo1G0096800 targets
Species: Spirodela polyrhiza
Database: PlantRegMap
Method: promoter scan with the factor's binding motif, no further support

Genes with the motif in their promoter (187):
Spipo0G0001100, Spipo0G0001200, Spipo0G0020600, Spipo0G0023400, Spipo0G0026400, Spipo0G0038400, Spipo0G0040300, Spipo0G0050300, Spipo0G0052000, Spipo0G0064000, Spipo0G0077300, Spipo0G0144100, Spipo0G0144200, Spipo0G0178900, Spipo0G0188800, Spipo10G0017300, Spipo10G0028000, Spipo11G0026700, Spipo11G0043000, Spipo11G0053200, Spipo11G0059500, Spipo12G0012400, Spipo12G0022700, Spipo12G0024100, Spipo12G0024500,
Spipo12G0029400, Spipo12G0038400, Spipo12G0062200, Spipo12G0063200, Spipo13G0033100, Spipo13G0053200, Spipo13G0055200, Spipo14G0002100, Spipo14G0018100, Spipo14G0028300, Spipo14G0037900, Spipo15G0011500, Spipo15G0017200, Spipo16G0012400, Spipo16G0014600, Spipo16G0015100, Spipo16G0031400, Spipo16G0054300, Spipo16G0056800, Spipo17G0001600, Spipo17G0001700, Spipo17G0005200, Spipo17G0016900, Spipo17G0017100, Spipo17G0027500,
Spipo17G0030700, Spipo17G0031900, Spipo17G0032000, Spipo17G0036000, Spipo17G0036100, Spipo18G0001400, Spipo18G0010500, Spipo18G0013600, Spipo18G0028300, Spipo18G0034700, Spipo18G0035900, Spipo19G0001300, Spipo19G0008600, Spipo19G0010800, Spipo19G0017300, Spipo19G0036800, Spipo1G0002100, Spipo1G0004900, Spipo1G0005400, Spipo1G0011400, Spipo1G0016700, Spipo1G0018300, Spipo1G0019100, Spipo1G0020300, Spipo1G0021400,
Spipo1G0023000, Spipo1G0023100, Spipo1G0032300, Spipo1G0037900, Spipo1G0050100, Spipo1G0052400, Spipo1G0053300, Spipo1G0055500, Spipo1G0055600, Spipo1G0064000, Spipo1G0066300, Spipo1G0066900, Spipo1G0082600, Spipo1G0085700, Spipo1G0099900, Spipo1G0100000, Spipo20G0002300, Spipo20G0002800, Spipo20G0009600, Spipo21G0002600, Spipo21G0008800, Spipo21G0020100, Spipo22G0021700, Spipo22G0022300, Spipo22G0025200,
Spipo22G0038500, Spipo22G0044100, Spipo23G0034800, Spipo23G0037000, Spipo24G0015000, Spipo24G0017800, Spipo24G0023600, Spipo25G0002300, Spipo25G0003800, Spipo25G0008100, Spipo25G0008200, Spipo25G0013000, Spipo25G0014200, Spipo26G0019500, Spipo27G0011500, Spipo27G0013100, Spipo28G0012000, Spipo28G0013500, Spipo28G0022200, Spipo29G0013800, Spipo29G0021900, Spipo29G0023200, Spipo2G0020000, Spipo2G0023800, Spipo2G0029900,
Spipo2G0055600, Spipo2G0059400, Spipo2G0069200, Spipo2G0106700, Spipo2G0113000, Spipo2G0116300, Spipo30G0007600, Spipo30G0015800, Spipo30G0016400, Spipo3G0016700, Spipo3G0020700, Spipo3G0029000, Spipo3G0029100, Spipo3G0034500, Spipo3G0034600, Spipo3G0035300, Spipo3G0043800, Spipo3G0049600, Spipo3G0072200, Spipo3G0088400, Spipo3G0102000, Spipo4G0013600, Spipo4G0021600, Spipo4G0034800, Spipo4G0075100,
Spipo4G0078200, Spipo4G0095100, Spipo5G0001700, Spipo5G0012900, Spipo5G0020400, Spipo5G0050200, Spipo5G0069500, Spipo5G0069600, Spipo5G0076600, Spipo6G0010600, Spipo6G0013100, Spipo6G0013600, Spipo6G0031300, Spipo6G0055300, Spipo6G0071300, Spipo7G0004800, Spipo7G0004900, Spipo7G0005800, Spipo7G0032500, Spipo7G0037800, Spipo7G0040500, Spipo7G0041000, Spipo7G0058000, Spipo7G0061500, Spipo8G0005500,
Spipo8G0025800, Spipo8G0033500, Spipo8G0064500, Spipo8G0065600, Spipo9G0009900, Spipo9G0014200, Spipo9G0020200, Spipo9G0028100, Spipo9G0038500, Spipo9G0039600, Spipo9G0055900, Spipo9G0064300
